Organism: Catellatospora methionotrophica. Proteins placed by automatic annotation (unreviewed entries).

Sub-pathway: heme O from protoheme
Step 1 of 1: heme o synthase (EC 2.5.1.141). Genes: ctaB (Cme02nite_11370, A0A8J3LE08)
  heme b + (2E,6E)-farnesyl diphosphate + H2O = Fe(II)-heme o + diphosphate [RHEA:28070]

Pathway: heme O biosynthesis (porphyrin-containing compound metabolism) in Catellatospora methionotrophica.
